L-proline biosynthesis in Muntiacus muntjak

Class: Amino-acid biosynthesis. Proteins placed by automatic annotation (unreviewed entries).

Sub-pathway: L-glutamate 5-semialdehyde from L-glutamate
Step 2 of 2: glutamate-5-semialdehyde dehydrogenase (EC 1.2.1.41). Genes: FD754_016512 (A0A5N3VTE2)
  L-glutamate 5-semialdehyde + phosphate + NADP(+) = L-glutamyl 5-phosphate + NADPH + H(+) [RHEA:19541]
Step 2 of 2: glutamate-5-semialdehyde dehydrogenase (EC 1.2.1.41); glutamate 5-kinase (EC 2.7.2.11). Genes: FD754_016975 (A0A5N3VT21)
  L-glutamate 5-semialdehyde + phosphate + NADP(+) = L-glutamyl 5-phosphate + NADPH + H(+) [RHEA:19541]
  L-glutamate + ATP = L-glutamyl 5-phosphate + ADP [RHEA:14877]

Sub-pathway: L-glutamate 5-semialdehyde from L-ornithine
Step 1 of 1: ornithine aminotransferase (EC 2.6.1.13). Genes: FD754_017267 (A0A5N3VSW4)
  a 2-oxocarboxylate + L-ornithine = L-glutamate 5-semialdehyde + an L-alpha-amino acid [RHEA:13877]
  L-ornithine + 2-oxoglutarate = L-glutamate 5-semialdehyde + L-glutamate [RHEA:25160]

Sub-pathway: L-proline from L-glutamate 5-semialdehyde
Step 1 of 1: pyrroline-5-carboxylate reductase (EC 1.5.1.2). Genes: FD754_018345 (A0A5N3UXB0), FD754_000719 (A0A5N3W522), FD754_008123 (A0A5N3WST9)
  L-proline + NADP(+) = (S)-1-pyrroline-5-carboxylate + NADPH + 2 H(+) [RHEA:14109]
  L-proline + NAD(+) = (S)-1-pyrroline-5-carboxylate + NADH + 2 H(+) [RHEA:14105]
